Ubiquinone biosynthesis in Phytophthora ramorum

Class: Cofactor biosynthesis. Proteins placed by automatic annotation (unreviewed entries).

Member: 2-methoxy-6-polyprenyl-1,4-benzoquinol methylase (EC 2.1.1.201). Genes: Phyra51844 (H3G7J2)
  a 2-methoxy-6-(all-trans-polyprenyl)benzene-1,4-diol + S-adenosyl-L-methionine = a 5-methoxy-2-methyl-3-(all-trans-polyprenyl)benzene-1,4-diol + S-adenosyl-L-homocysteine + H(+) [RHEA:28286]
Member: 3-demethylubiquinol 3-O-methyltransferase (EC 2.1.1.64); polyprenyldihydroxybenzoate methyltransferase (EC 2.1.1.114). Genes: Phyra79821 (H3GS81)
  a 3-demethylubiquinol + S-adenosyl-L-methionine = a ubiquinol + S-adenosyl-L-homocysteine + H(+) [RHEA:44380]
  a 3-demethylubiquinone + S-adenosyl-L-methionine = a ubiquinone + S-adenosyl-L-homocysteine [RHEA:81215]
  a 3,4-dihydroxy-5-(all-trans-polyprenyl)benzoate + S-adenosyl-L-methionine = a 4-hydroxy-3-methoxy-5-(all-trans-polyprenyl)benzoate + S-adenosyl-L-homocysteine + H(+) [RHEA:44452]
Member: 4-hydroxybenzoate polyprenyltransferase (EC 2.5.1.39). Genes: Phyra71815 (H3G9S6)
  an all-trans-polyprenyl diphosphate + 4-hydroxybenzoate = a 4-hydroxy-3-(all-trans-polyprenyl)benzoate + diphosphate [RHEA:44504]
Member: 4-hydroxy-3-methoxy-5-polyprenylbenzoate decarboxylase (EC 4.1.1.130). Genes: Phyra71925 (H3GA08)
  a 4-hydroxy-3-methoxy-5-(all-trans-polyprenyl)benzoate + H(+) = a 2-methoxy-6-(all-trans-polyprenyl)phenol + CO2 [RHEA:81179]
Member: 2-methoxy-6-polyprenylphenol 4-hydroxylase (EC 1.14.15.46); 4-hydroxy-3-polyprenylbenzoate 5-hydroxylase (EC 1.14.15.45). Genes: Phyra75119 (H3GGX4)
  a 2-methoxy-6-(all-trans-polyprenyl)phenol + 2 reduced [2Fe-2S]-[ferredoxin] + O2 + 2 H(+) = a 2-methoxy-6-(all-trans-polyprenyl)benzene-1,4-diol + 2 oxidized [2Fe-2S]-[ferredoxin] + H2O [RHEA:81183]
  a 4-hydroxy-3-(all-trans-polyprenyl)benzoate + 2 reduced [2Fe-2S]-[ferredoxin] + O2 + 2 H(+) = a 3,4-dihydroxy-5-(all-trans-polyprenyl)benzoate + 2 oxidized [2Fe-2S]-[ferredoxin] + H2O [RHEA:81195]
Other members. Genes: Phyra72835 (H3GBW5)
